Coenzyme A biosynthesis in Limnohabitans parvus II-B4

Class: Cofactor biosynthesis. Proteins placed by automatic annotation (unreviewed entries).

Sub-pathway: CoA from (R)-pantothenate
Step 1 of 5: pantothenate kinase (EC 2.7.1.33). Genes: coaX (B9Z37_12645, A0A315E289)
  (R)-pantothenate + ATP = (R)-4'-phosphopantothenate + ADP + H(+) [RHEA:16373]
Step 3 of 5: phosphopantothenoylcysteine decarboxylase (EC 4.1.1.36); phosphopantothenate--cysteine ligase (CTP) (EC 6.3.2.5). Genes: coaBC (B9Z37_11140, A0A315E7Y1)
  N-[(R)-4-phosphopantothenoyl]-L-cysteine + H(+) = (R)-4'-phosphopantetheine + CO2 [RHEA:16793]
  (R)-4'-phosphopantothenate + L-cysteine + CTP = N-[(R)-4-phosphopantothenoyl]-L-cysteine + CMP + diphosphate + H(+) [RHEA:19397]
Step 4 of 5: pantetheine-phosphate adenylyltransferase (EC 2.7.7.3). Genes: coaD (B9Z37_09105, A0A315E8V2)
  (R)-4'-phosphopantetheine + ATP + H(+) = 3'-dephospho-CoA + diphosphate [RHEA:19801]
Step 5 of 5: dephospho-CoA kinase (EC 2.7.1.24). Genes: coaE (B9Z37_13500, A0A315E2E9)
  3'-dephospho-CoA + ATP = ADP + CoA + H(+) [RHEA:18245]
